A KEGG organism pathway
Organism: Asterias amurensis (Northern Pacific seastar) (Eukaryotes > Animals > other Deuterostomes > Echinoderms)
The steps and any description are KEGG's general ones. This genome's genes are matched to them by orthology.
Only part of this genome's gene assignments is listed here.

Genes:
  139948042: casein kinase II subunit beta [K03115]
  139947185: Max protein [K04453]
  139935954: E1A/CREB-binding protein [K04498; EC 2.3.1.48]
  139945194: transcription factor Dp-1 [K04683]
  139952358: histone deacetylase 1/2 [K06067; EC 3.5.1.98]
  139938776: transcription factor YY [K09201]
  139943826: forkhead box protein K [K09404]
  139936065: protein O-GlcNAc transferase [K09667; EC 2.4.1.255]
  139938342: F-box and leucine-rich repeat protein 10/11 [K10276; EC 1.14.11.27]
  139941380: E3 ubiquitin-protein ligase RNF1/2 [K10695; EC 2.3.2.27]
  139947435: histone-binding protein RBBP4 [K10752]
  139939707: [histone H3]-lysine27 N-trimethyltransferase EZH2 [K11430; EC 2.1.1.356]
  139950717: polyhomeotic-like protein 2 [K11457]
  139948585: polycomb group RING finger protein 4 [K11459]
  139947030: polycomb protein SCMH1 [K11461]
  139946833: polycomb protein EED [K11462]
  139943896: polycomb protein SUZ12 [K11463]
  139935139: protein Jumonji [K11478]
  139947859: metal regulatory transcription factor 2 [K11485]
  139937678: chromobox protein 3 [K11586]
  139942485: DDB1- and CUL4-associated factor 7 [K11805]
  139943789: ubiquitin carboxyl-terminal hydrolase 7 [K11838; EC 3.4.19.12]
  139947117: ubiquitin carboxyl-terminal hydrolase 16/45 [K11844; EC 3.4.19.12]
  139948789: pre-rRNA-processing protein IPI1 [K14827]
  139947945: COMPASS component SWD3 [K14963]
  139950963: host cell factor 1 [K14966]
  139946078: zinc finger protein AEBP2 [K17452]
  139938067: fibrosin-1-like protein [K26254]

The pathway described above: Polycomb repressive complex - Asterias amurensis (Northern Pacific seastar)
KEGG pathway aamu03083
Class: Genetic Information Processing > Chromosome
